# alpha-Linolenic acid metabolism - Bidens hawaiensis
KEGG pathway bhw00592
Organism: Bidens hawaiensis (Eukaryotes > Plants > Eudicots > Daisy family)
Genes are placed on KEGG's reference pathway by orthology. The organism may not use every step.
Only part of this genome's gene assignments is listed here.
Class: Metabolism > Lipid metabolism

## Reactions
* (9Z,12Z,15Z)-Octadecatrienoic acid => 13(S)-HPOT. (9Z,12Z,15Z)-Octadecatrienoic acid + Oxygen <=> 13(S)-HPOT (R07869, EC 1.13.11.12). Catalysed by lipoxygenase: 143542424, 143543604, 143546600.
* OPC8-CoA => trans-2-Enoyl-OPC8-CoA. OPC8-CoA + FAD <=> trans-2-Enoyl-OPC8-CoA + FADH2 (R07888, EC 1.3.3.6). Catalysed by acyl-CoA oxidase: 143596285, 143617073, 143620552.
* 3-Oxo-OPC8-CoA => OPC6-CoA. OPC6-CoA + Acetyl-CoA <=> CoA + 3-Oxo-OPC8-CoA (R07891, EC 2.3.1.16). Catalysed by acetyl-CoA acyltransferase 1: 143543403.
* OPC6-CoA => trans-2-Enoyl-OPC6-CoA. OPC6-CoA + FAD <=> trans-2-Enoyl-OPC6-CoA + FADH2 (R07892, EC 1.3.3.6). Catalysed by acyl-CoA oxidase: 143596285, 143617073, 143620552.
* 3-Oxo-OPC6-CoA => OPC4-CoA. OPC4-CoA + Acetyl-CoA <=> CoA + 3-Oxo-OPC6-CoA (R07895, EC 2.3.1.16). Catalysed by acetyl-CoA acyltransferase 1: 143543403.
* OPC4-CoA => trans-2-Enoyl-OPC4-CoA. OPC4-CoA + FAD <=> trans-2-Enoyl-OPC4-CoA + FADH2 (R07896, EC 1.3.3.6). Catalysed by acyl-CoA oxidase: 143596285, 143617073, 143620552.
* 3-Oxo-OPC4-CoA => (+)-7-Isojasmonic acid CoA. (+)-7-Isojasmonic acid CoA + Acetyl-CoA <=> CoA + 3-Oxo-OPC4-CoA (R07899, EC 2.3.1.16). Catalysed by acetyl-CoA acyltransferase 1: 143543403.
* (9Z,12Z,15Z)-Octadecatrienoic acid => 9(S)-HPOT. (9Z,12Z,15Z)-Octadecatrienoic acid + Oxygen <=> 9(S)-HPOT (R07864, EC 1.13.11.12). Catalysed by lipoxygenase: 143542424, 143543604, 143546600.
* 9(S)-HPOT => 3,6-Nonadienal + 9-Oxononanoic acid. 9(S)-HPOT <=> 9-Oxononanoic acid + 3,6-Nonadienal (R07868). Catalysed by hydroperoxide lyase: 143594134.
* 13(S)-HPOT => 3-Hexenal + 12-Oxo-9(Z)-dodecenoic acid. 13(S)-HPOT <=> 12-Oxo-9(Z)-dodecenoic acid + 3-Hexenal (R07870). Catalysed by hydroperoxide lyase: 143594134.
* 3-Hexenal => 3-Hexenol. 3-Hexenal + NADH + H+ <=> 3-Hexenol + NAD+ (R10783, EC 1.1.1.1). Catalysed by alcohol dehydrogenase class-P: 143532595, 143555694.
* Phosphatidylcholine => (9Z,12Z,15Z)-Octadecatrienoic acid. Phosphatidylcholine + H2O <=> 2-Acyl-sn-glycero-3-phosphocholine + (9Z,12Z,15Z)-Octadecatrienoic acid (R07860, EC 3.1.1.32). Catalysed by phospholipase A1: 143591166; phospholipase A1: 143598397.

## Modules complete in this genome
* Jasmonic acid biosynthesis (M00113)
